Protein homeostasis > proteolysis > serine-type peptidase activities > chloroplast Clp-type protease complex
Brassica rapa, MapMan bin assignment (PLAZA 5.0)

Identifier: 19.4.2.9
Parent bin: Protein homeostasis > proteolysis > serine-type peptidase activities
Child terms with annotated genes: Protein homeostasis > proteolysis > serine-type peptidase activities > chloroplast Clp-type protease complex > proteolytic core component ClpP1/3-6 (6); Protein homeostasis > proteolysis > serine-type peptidase activities > chloroplast Clp-type protease complex > non-proteolytic core component ClpR (4); Protein homeostasis > proteolysis > serine-type peptidase activities > chloroplast Clp-type protease complex > plant-specific stabilizing component ClpT (2); Protein homeostasis > proteolysis > serine-type peptidase activities > chloroplast Clp-type protease complex > chaperone component ClpC (3); Protein homeostasis > proteolysis > serine-type peptidase activities > chloroplast Clp-type protease complex > chaperone component ClpD (1); Protein homeostasis > proteolysis > serine-type peptidase activities > chloroplast Clp-type protease complex > adaptor component ClpS (2); Protein homeostasis > proteolysis > serine-type peptidase activities > chloroplast Clp-type protease complex > adaptor component ClpF (1)

Protein homeostasis > proteolysis > serine-type peptidase activities > chloroplast Clp-type protease complex > proteolytic core component ClpP1/3-6 (6):
BraA06t27535Z BraA07t30977Z BraA08t35244Z BraA08t35661Z BraA09t41782Z BraA10t42407Z

Protein homeostasis > proteolysis > serine-type peptidase activities > chloroplast Clp-type protease complex > non-proteolytic core component ClpR (4):
- BraA01t01954Z
- BraA03t14116Z
- BraA08t32375Z
- BraA08t35392Z

Protein homeostasis > proteolysis > serine-type peptidase activities > chloroplast Clp-type protease complex > plant-specific stabilizing component ClpT (2):
- BraA03t14666Z
- BraA09t38277Z

Protein homeostasis > proteolysis > serine-type peptidase activities > chloroplast Clp-type protease complex > chaperone component ClpC (3):
- BraA01t02426Z
- BraA03t10935Z
- BraA06t24971Z

Protein homeostasis > proteolysis > serine-type peptidase activities > chloroplast Clp-type protease complex > chaperone component ClpD (1):
BraA03t10928Z

Protein homeostasis > proteolysis > serine-type peptidase activities > chloroplast Clp-type protease complex > adaptor component ClpS (2):
- BraA02t06588Z
- BraA07t30817Z

Protein homeostasis > proteolysis > serine-type peptidase activities > chloroplast Clp-type protease complex > adaptor component ClpF (1):
- BraA06t27203Z
